A KEGG organism pathway
Organism: Corynebacterium matruchotii (Prokaryotes > Bacteria > Actinomycetota > Corynebacterium)
The steps and any description are KEGG's general ones. This genome's genes are matched to them by orthology.
Only part of this genome's gene assignments is listed here.

## Genes
- ligA (HBA49_12115): NAD-dependent DNA ligase LigA [K01972; EC 6.5.1.2]
- HBA49_03660: ATP-dependent helicase [K03657; EC 5.6.2.4]
- HBA49_10185: ATP-dependent helicase [K03657; EC 5.6.2.4]
- HBA49_10205: UvrD-helicase domain-containing protein [K03657; EC 5.6.2.4]
- HBA49_10690: UvrD-helicase domain-containing protein [K03657; EC 5.6.2.4]
- uvrA (HBA49_12790): excinuclease ABC subunit UvrA [K03701]
- uvrB (HBA49_12815): excinuclease ABC subunit UvrB [K03702]
- uvrC (HBA49_00675): excinuclease ABC subunit UvrC [K03703]
- mfd (HBA49_11085): transcription-repair coupling factor [K03723; EC 5.6.2.4]

The pathway described above: Nucleotide excision repair - Corynebacterium matruchotii
KEGG pathway cmat03420
Class: Genetic Information Processing > Replication and repair
